Translation factors in Marinicauda algicola RMAR8-3

Genome GCF_017161425.1 (Alphaproteobacteria); 11 of 21 orthologous groups present.

- TufA, Translation elongation factor EF-Tu, a GTPase (COG0050): JW792_RS06600 (WP_206340921.1, 391 aa)
- Pth, Peptidyl-tRNA hydrolase (COG0193; EC 3.1.1.29): JW792_RS00500 (WP_135994598.1, 202 aa)
  an N-acyl-L-alpha-aminoacyl-tRNA + H2O = an N-acyl-L-amino acid + a tRNA + H(+)
- PrfA, Protein chain release factor RF1 (COG0216): JW792_RS09740 (WP_135997079.1, 357 aa)
- Efp, Translation elongation factor P (EF-P)/translation initiation factor 5A (eIF-5A) (COG0231): JW792_RS10875 (WP_135995821.1, 188 aa)
- Tsf, Translation elongation factor EF-Ts (COG0264): JW792_RS03890 (WP_135997380.1, 313 aa)
- InfC, Translation initiation factor IF-3 (COG0290): JW792_RS12930 (WP_241094971.1, 162 aa)
- InfA, Translation initiation factor IF-1 (COG0361): JW792_RS02425 (WP_009800516.1, 72 aa)
- FusA, Translation elongation factor EF-G, a GTPase (COG0480): JW792_RS06605 (WP_135997607.1, 691 aa)
- InfB, Translation initiation factor IF-2, a GTPase (COG0532): JW792_RS13280 (WP_135995380.1, 857 aa)
- PrfB, Protein chain release factor PrfB (COG1186): JW792_RS01845 (WP_135994356.1, 137 aa), JW792_RS03270 (WP_135994098.1, 371 aa)
- PrfC, Peptide chain release factor RF-3 (COG4108): JW792_RS02820 (WP_135994178.1, 533 aa)
Not found in this genome: SUI1 (COG0023), SUI2 (COG1093), GCD2 (COG1184), eRF1 (COG1503), GCD7 (COG1601), TIF6 (COG1976), EFB1 (COG2092), SelB (COG3276), TEF1 (COG5256), GCD11 (COG5257)
